Pentose phosphate pathway in Halomicrobium mukohataei DSM 12286

Genome GCF_000023965.1 (Euryarchaeota); 1 of 8 orthologous groups present.

- RpiA, Ribose 5-phosphate isomerase A (COG0120; EC 5.3.1.6): HMUK_RS05410 (WP_015762107.1, 226 aa)
  aldehydo-D-ribose 5-phosphate = D-ribulose 5-phosphate
Not found in this genome: Zwf (COG0364), Pgl (COG0363), Gnd (COG0362), Rpe (COG0036), RpiB (COG0698), TktA (COG0021), TalB (COG0176)
